Carbohydrate-active enzymes of one genome, by CAZy family (locus or protein name [GenBank protein]).
Glycoside Hydrolases (GH) in 38 proteins; GlycosylTransferases (GT) in 66 proteins; Carbohydrate Esterases (CE) in 4 proteins; Carbohydrate-Binding Modules (CBM) in 10 proteins

GH2
  G0D86_21685 [QSL62351.1]
GH3
  G0D86_05080 (NagZ) [QSL59147.1]
  G0D86_21760 [QSL62363.1]
GH13
  G0D86_28705 (TreY) [QSL63746.1]
  G0D86_28680 (TreS) [QSL63741.1]
GH15
  G0D86_28610 [QSL63728.1]
  G0D86_11355 [QSL60290.1]
GH23
  G0D86_04115 [QSL58969.1]
  G0D86_17800 [QSL61625.1]
  G0D86_14790 [QSL60943.1]
  G0D86_27020 [QSL63443.1]
GH23+CBM50+CBM50
  G0D86_05835 [QSL59286.1]
GH24
  G0D86_22990 [QSL62590.1]
GH28
  G0D86_16060 [QSL61307.1]
  G0D86_27460 [QSL63520.1]
GH37
  G0D86_18870 (TreA) [QSL61825.1]
GH42
  G0D86_15940 [QSL61283.1]
GH73
  G0D86_14705 (FlgJ) [QSL60926.1]
GH77
  G0D86_28700 (MalQ) [QSL63745.1]
GH87
  G0D86_21705 [QSL62354.1]
GH102
  G0D86_02160 [QSL58611.1]
GH103
  G0D86_04660 (MltB) [QSL59069.1]
GH104
  G0D86_09925 [QSL60027.1]
GH176
  G0D86_18635 [QSL61781.1]
GHnc
  G0D86_29955 [QSL64007.1]
  G0D86_29630 [QSL63951.1]
  G0D86_20705 [QSL62170.1]
  G0D86_00290 [QSL58270.1]
  G0D86_18970 [QSL61843.1]
  G0D86_00960 [QSL58397.1]
  G0D86_08860 (MltG) [QSL59835.1]
GHnc+GH13
  G0D86_28675 [QSL63740.1]
GT1
  G0D86_24655 [QSL62903.1]
GT2
  G0D86_15615 [QSL61100.1]
  G0D86_11275 [QSL60276.1]
  G0D86_16230 [QSL61339.1]
  G0D86_06420 (BcsA) [QSL59387.1]
  G0D86_24190 [QSL62815.1]
  G0D86_03810 [QSL58910.1]
  G0D86_28925 [QSL63790.1]
  G0D86_28900 [QSL63785.1]
  G0D86_22195 (PgaC) [QSL62444.1]
  G0D86_11270 [QSL60275.1]
  G0D86_03850 [QSL58918.1]
  G0D86_03775 [QSL58905.1]
  G0D86_21835 [QSL62377.1]
  G0D86_08695 [QSL59802.1]
GT2+GH26
  G0D86_19005 [QSL61850.1]
GT2+GT2
  G0D86_03780 [QSL61161.1]
GT4
  G0D86_00780 [QSL58363.1]
  G0D86_24175 [QSL62812.1]
  G0D86_21710 [QSL62355.1]
  G0D86_05260 [QSL59176.1]
  G0D86_08820 [QSL59827.1]
  G0D86_03845 [QSL58917.1]
  G0D86_21715 [QSL62356.1]
  G0D86_11085 [QSL60239.1]
  G0D86_24170 [QSL62811.1]
  G0D86_28915 [QSL63788.1]
  G0D86_28880 [QSL63781.1]
  G0D86_21725 [QSL62358.1]
GT4+GT2
  G0D86_03805 [QSL61162.1]
  G0D86_03795 [QSL58908.1]
GT4+GT4
  G0D86_23080 [QSL62606.1]
GT9
  G0D86_28935 [QSL63792.1]
  G0D86_28920 [QSL63789.1]
  G0D86_04285 (WaaC) [QSL59001.1]
  G0D86_03865 (WaaC) [QSL58921.1]
  G0D86_28445 [QSL63700.1]
  G0D86_11285 [QSL60278.1]
  G0D86_28455 [QSL63702.1]
  G0D86_12830 (WaaF) [QSL60574.1]
GT19
  G0D86_09425 (LpxB) [QSL59943.1]
GT20
  G0D86_05250 (OtsA) [QSL59174.1]
  G0D86_11665 (OtsA) [QSL60347.1]
  G0D86_20690 (OtsA) [QSL62167.1]
GT21
  G0D86_05320 [QSL59188.1]
GT28
  G0D86_02290 (MurG) [QSL58630.1]
GT30
  G0D86_03875 [QSL58923.1]
GT41
  G0D86_00725 [QSL58352.1]
GT51
  G0D86_16635 [QSL61412.1]
  G0D86_02565 (MtgA) [QSL58680.1]
  G0D86_01485 [QSL58490.1]
  G0D86_21055 [QSL62234.1]
  G0D86_20225 (PbpC) [QSL62082.1]
  G0D86_09160 [QSL59891.1]
  G0D86_17535 [QSL61576.1]
GT83
  G0D86_08680 [QSL59799.1]
GT104
  G0D86_05095 (EarP) [QSL59150.1]
GT119
  G0D86_02285 (FtsW) [QSL58629.1]
  G0D86_15235 (RodA) [QSL61030.1]
GT121
  G0D86_15610 [QSL61238.1]
  G0D86_11280 [QSL60277.1]
GTnc
  G0D86_28450 [QSL63701.1]
  G0D86_24185 [QSL62814.1]
  G0D86_15605 [QSL61099.1]
CE4
  G0D86_09240 (PuuE) [QSL59907.1]
CE4+GH153
  G0D86_22190 (PgaB) [QSL62443.1]
CE9
  G0D86_13695 (NagA) [QSL60736.1]
CE11
  G0D86_02325 [QSL58637.1]
CBM32
  G0D86_17975 [QSL61657.1]
CBM48+GH13
  G0D86_28690 (GlgX) [QSL63743.1]
  G0D86_28695 (TreZ) [QSL63744.1]
CBM50
  G0D86_08490 [QSL59764.1]
  G0D86_08795 (LysM) [QSL59822.1]
  G0D86_06050 [QSL59323.1]
  G0D86_23400 [QSL62667.1]
  G0D86_20015 [QSL62040.1]
CBMnc+GH13
  G0D86_28685 (GlgB) [QSL63742.1]

Name of this entry: Burkholderia multivorans P1Bm2009.